Organism: Triticum turgidum
Source: MapMan bin assignment (PLAZA 5.0)

Genes assigned to this bin (20):
TRITD3Av1G158080 TRITD3Bv1G145280 TRITD5Av1G133330 TRITD1Bv1G197600 TRITD3Bv1G122590 TRITD1Bv1G217170 TRITD2Av1G000140 TRITD4Bv1G128750 TRITD2Bv1G000860 TRITD1Av1G229310 TRITD4Av1G251400 TRITD5Bv1G112460 TRITD3Bv1G204600 TRITD3Av1G166900 TRITD3Bv1G138440 TRITD4Av1G042650 TRITD1Av1G218930 TRITD1Bv1G227210 TRITD3Av1G225300 TRITD3Av1G133180

MapMan bin: Protein modification > phosphorylation > protein serine/threonine phosphatase superfamily > PPM/PP2C Mn/Mg-dependent phosphatase families > clade A phosphatase
Identifier: 18.4.25.2.1
Parent bin: Protein modification > phosphorylation > protein serine/threonine phosphatase superfamily > PPM/PP2C Mn/Mg-dependent phosphatase families
